phosphatidylcholine biosynthesis IV

Organism: Eutrema salsugineum
Source: EsalsugineumCyc enzyme list, placed on PMN pathways by enzyme name (computationally predicted pathway/genome database)

Steps:
1. S-adenosyl-L-methionine + O-phosphoethanolamine => H+ + S-adenosyl-L-homocysteine + N-methylethanolamine phosphate (EC 2.1.1.103; 2.1.1.103-RXN)
   enzyme: phosphoethanolamine N-methyltransferase, encoded by THHALV10020595M.G, THHALV10013004M.G, THHALV10012860M.G, THHALV10012068M.G, THHALV10011451M.G, THHALV10016330M.G, THHALV10007078M.G, THHALV10018431M.G
2. S-adenosyl-L-methionine + N-methylethanolamine phosphate => H+ + N-dimethylethanolamine phosphate + S-adenosyl-L-homocysteine (EC 2.1.1.103; RXN-5642)
   no enzyme is linked to this step in the database
3. H+ + N-dimethylethanolamine phosphate + CTP => CDP-N-dimethylethanolamine + diphosphate (EC 2.7.7; RXN4FS-3)
   no enzyme is linked to this step in the database
4. CDP-N-dimethylethanolamine + a 1,2-diacyl-sn-glycerol => a phosphatidyl-N-dimethylethanolamine + CMP + H+ (EC 2.7.8; RXN4FS-4)
   no enzyme is linked to this step in the database
5. S-adenosyl-L-methionine + a phosphatidyl-N-dimethylethanolamine => a phosphatidylcholine + S-adenosyl-L-homocysteine + H+ (EC 2.1.1.71; RXN4FS-2)
   no enzyme is linked to this step in the database

Genes (8): THHALV10020595M.G, THHALV10013004M.G, THHALV10012860M.G, THHALV10012068M.G, THHALV10011451M.G, THHALV10016330M.G, THHALV10007078M.G, THHALV10018431M.G

Identifier: PWY4FS-4
Pathway class: Phosphatidylcholine Biosynthesis
Evidence in the reference record: experimental
References: PMID 7998981, 16666464, 16666397

Summary (from the reference record of this pathway):
Phosphatidylcholine is one of the major constituents of membrane phospholipids (see superpathway of phospholipid biosynthesis II (plants)). The phosphatidylcholine biosynthetic pathways vary among different organisms. There are at least four alternative routes have been reported in plants. Two additional routes were reported in animals[PMID 438165] and bacteria[PMID 10858449]. 1) The Kennedy pathway (phosphatidylcholine biosynthesis I) depends on choline kinase and on the availability of choline. 2) The second pathway (phosphatidylcholine biosynthesis II) depends on three consecutive N-methylation steps that are carried out on phospho-bases, phosphoethanolamine, phospho-N-methylethanolamine, and phospho-N-dimethylethanolamine. 3) The third pathway (phosphatidylcholine biosynthesis IV) depends on an initial N-methylation with phospho-base phosphoethanolamine, and followed by two downstream N-methylations on phosphatidyl-bases, phosphatidyl-N-methylethanolamine and phosphatidyl-N-dimethylethanolamine. In plants, phosphatidyl-N-methylethanolamine is believed to be derived from CDP-methylethanolamine, whereas in animals, it is a direct methylation product from phosphatidylethanolamine[PMID 438165]. 4) The forth pathway (depicted here) depends on two N-methylations with phospho-base phosphoethanolamine and phospho-N-methylethanolamine, followed by a downstream N-methylation on phosphatidyl-base phosphatidyl-N-dimethylethanolamine. Radio tracer experiments with crude cell extracts suggested such a pathway in carrot[PMID 16666464] and in olive[PMID 7998981].
